MapMan bin: Protein translocation > nucleus > nucleocytoplasmic transport > nuclear pore complex (NPC) > outer ring > scaffold nucleoporin (NUP43)
Species: Eragrostis curvula
Database: MapMan bin assignment (PLAZA 5.0)
Identifier: 23.5.1.1.1.6
Parent bin: Protein translocation > nucleus > nucleocytoplasmic transport > nuclear pore complex (NPC) > outer ring

Genes assigned to this bin (2):
- EJB05_08653
- EJB05_55912
